Organism: Rattus norvegicus

Inferred computationally, by protein orthology, from the curated human pathway; names of forms and residue numbers follow that pathway's proteins.

Steps, following the curated links (steps without a link are placed after those that make their inputs):

1. ST3GAL1-4 transfers sialic acid to the T antigen at the alpha 3 position
Inputs: CMP-Neu5Ac + T antigens
Outputs: Sialyl-2,3 T antigens + H+ + CMP
Compartment: Golgi lumen
Catalysed by: ST3GAL1-4 [Golgi membrane], beta-D-galactosyl-(1->3)-N-acetyl-beta-D-galactosaminide alpha-2,3- sialyltransferase activity (EC 2.4.3.2)
Where:
  CMP-Neu5Ac = CMP-N-acetyl-beta-neuraminate(2-)
  T antigens = any of T-antigen (MUC1) homologue A0A8I6GM17, T-antigen (MUC13), T-antigen (MUC15), T-antigen (MUC19), T-antigen (MUC20) homologue A0A8I6AAU0, T-antigen (MUC4), T-antigen (MUC5AC) homologue A0A0G2K8X5, T-antigen (MUC5B), T-antigen (MUC6)
  T-antigen (MUC1) homologue A0A8I6GM17: with O-(N-acetylamino)galactosyl-L-serine
  T-antigen (MUC13): with O-(N-acetylamino)galactosyl-L-serine
  T-antigen (MUC15): with O-(N-acetylamino)galactosyl-L-serine
  T-antigen (MUC19): with O-(N-acetylamino)galactosyl-L-serine
  T-antigen (MUC20) homologue A0A8I6AAU0: with O-(N-acetylamino)galactosyl-L-serine
  T-antigen (MUC4): with O-(N-acetylamino)galactosyl-L-serine
  T-antigen (MUC5AC) homologue A0A0G2K8X5: with O-(N-acetylamino)galactosyl-L-serine
  T-antigen (MUC5B): with O-(N-acetylamino)galactosyl-L-serine
  T-antigen (MUC6): with O-(N-acetylamino)galactosyl-L-serine
  Sialyl-2,3 T antigens = any of Sialyl-2,3 T-antigen (MUC1) homologue A0A8I6GM17, Sialyl-2,3 T-antigen (MUC13), Sialyl-2,3 T-antigen (MUC15), Sialyl-2,3 T-antigen (MUC19), Sialyl-2,3 T-antigen (MUC20) homologue A0A8I6AAU0, Sialyl-2,3 T-antigen (MUC4), Sialyl-2,3 T-antigen (MUC5AC) homologue A0A0G2K8X5, Sialyl-2,3 T-antigen (MUC5B), Sialyl-2,3 T-antigen (MUC6)
  Sialyl-2,3 T-antigen (MUC1) homologue A0A8I6GM17: with O-(N-acetylamino)galactosyl-L-serine
  Sialyl-2,3 T-antigen (MUC13): with O-(N-acetylamino)galactosyl-L-serine
  Sialyl-2,3 T-antigen (MUC15): with O-(N-acetylamino)galactosyl-L-serine
  Sialyl-2,3 T-antigen (MUC19): with O-(N-acetylamino)galactosyl-L-serine
  Sialyl-2,3 T-antigen (MUC20) homologue A0A8I6AAU0: with O-(N-acetylamino)galactosyl-L-serine
  Sialyl-2,3 T-antigen (MUC4): with O-(N-acetylamino)galactosyl-L-serine
  Sialyl-2,3 T-antigen (MUC5AC) homologue A0A0G2K8X5: with O-(N-acetylamino)galactosyl-L-serine
  Sialyl-2,3 T-antigen (MUC5B): with O-(N-acetylamino)galactosyl-L-serine
  Sialyl-2,3 T-antigen (MUC6): with O-(N-acetylamino)galactosyl-L-serine
  CMP = cytidine 5'-monophosphate(2-)
  ST3GAL1-4 = any of ST3GAL1, St3gal2, St3gal3, St3gal4
Evidence (PubMed): 10504389, 8611500, 8920913, 8333853
Follows, from another pathway: C1GALT1 transfers Galactose to the Tn antigen forming Core 1 glycoproteins (T antigens)
Next: step 2

2. ST6GALNAC3/4 transfers sialic acid to the sialyl T antigen to form the disialyl T antigen
Inputs: CMP-Neu5Ac + Sialyl-2,3 T antigens
Outputs: Disialyl T antigens + H+ + CMP
Compartment: Golgi lumen
Catalysed by: ST6GALNAC3/4 [Golgi membrane], alpha-N-acetylneuraminyl-2,3-beta-galactosyl-1,3-N-acetyl-galactosaminide 6-alpha-sialyltransferase activity (EC 2.4.3.7)
Where:
  Disialyl T antigens = any of Disialyl T-antigen (MUC1) homologue A0A8I6GM17, Disialyl T-antigen (MUC13), Disialyl T-antigen (MUC15), Disialyl T-antigen (MUC19), Disialyl T-antigen (MUC20) homologue A0A8I6AAU0, Disialyl T-antigen (MUC4), Disialyl T-antigen (MUC5AC) homologue A0A0G2K8X5, Disialyl T-antigen (MUC5B), Disialyl T-antigen (MUC6)
  Disialyl T-antigen (MUC1) homologue A0A8I6GM17: with O-(N-acetylamino)galactosyl-L-serine
  Disialyl T-antigen (MUC13): with O-(N-acetylamino)galactosyl-L-serine
  Disialyl T-antigen (MUC15): with O-(N-acetylamino)galactosyl-L-serine
  Disialyl T-antigen (MUC19): with O-(N-acetylamino)galactosyl-L-serine
  Disialyl T-antigen (MUC20) homologue A0A8I6AAU0: with O-(N-acetylamino)galactosyl-L-serine
  Disialyl T-antigen (MUC4): with O-(N-acetylamino)galactosyl-L-serine
  Disialyl T-antigen (MUC5AC) homologue A0A0G2K8X5: with O-(N-acetylamino)galactosyl-L-serine
  Disialyl T-antigen (MUC5B): with O-(N-acetylamino)galactosyl-L-serine
  Disialyl T-antigen (MUC6): with O-(N-acetylamino)galactosyl-L-serine
  ST6GALNAC3/4 = any of A0A8I6AHG2, St6galnac3
Evidence (PubMed): 11062056

3. ST6GALNAC2 transfers sialic acid to Core 1 mucins
Inputs: CMP-Neu5Ac + T antigens
Outputs: H+ + CMP + Sialyl-2,6 T antigens
Compartment: Golgi lumen
Catalysed by: St6galnac2 [Golgi membrane], sialyltransferase activity (EC 2.4.99)
Where:
  Sialyl-2,6 T antigens = any of Sialyl T-antigen (MUC1) homologue A0A8I6GM17, Sialyl T-antigen (MUC13), Sialyl T-antigen (MUC15), Sialyl T-antigen (MUC19), Sialyl T-antigen (MUC20) homologue A0A8I6AAU0, Sialyl T-antigen (MUC4), Sialyl T-antigen (MUC5AC) homologue A0A0G2K8X5, Sialyl T-antigen (MUC5B), Sialyl T-antigen (MUC6)
  Sialyl T-antigen (MUC1) homologue A0A8I6GM17: with O-(N-acetylamino)galactosyl-L-serine
  Sialyl T-antigen (MUC13): with O-(N-acetylamino)galactosyl-L-serine
  Sialyl T-antigen (MUC15): with O-(N-acetylamino)galactosyl-L-serine
  Sialyl T-antigen (MUC19): with O-(N-acetylamino)galactosyl-L-serine
  Sialyl T-antigen (MUC20) homologue A0A8I6AAU0: with O-(N-acetylamino)galactosyl-L-serine
  Sialyl T-antigen (MUC4): with O-(N-acetylamino)galactosyl-L-serine
  Sialyl T-antigen (MUC5AC) homologue A0A0G2K8X5: with O-(N-acetylamino)galactosyl-L-serine
  Sialyl T-antigen (MUC5B): with O-(N-acetylamino)galactosyl-L-serine
  Sialyl T-antigen (MUC6): with O-(N-acetylamino)galactosyl-L-serine
Evidence (PubMed): 10742600
Follows, from another pathway: C1GALT1 transfers Galactose to the Tn antigen forming Core 1 glycoproteins (T antigens)

4. ST6GAL1 transfers sialic acid to Tn antigens to form sTn antigens
Inputs: Tn antigens + CMP-Neu5Ac
Outputs: Sialyl Tn antigens + H+ + CMP
Compartment: Golgi lumen
Catalysed by: St6gal1 [Golgi membrane], beta-galactoside alpha-2,6-sialyltransferase activity (EC 2.4.3.1)
Where:
  Tn antigens = any of GalNAc-MUC1(24-1255) homologue A0A8I6GM17, GalNAc-MUC13, GalNAc-MUC15, GalNAc-MUC19(?-6254), GalNAc-MUC20 homologue A0A8I6AAU0, GalNAc-MUC4(29-4687), GalNAc-MUC5AC homologue A0A0G2K8X5, GalNAc-MUC5B(26-5703), GalNAc-MUC6(23-2439)
  GalNAc-MUC1(24-1255) homologue A0A8I6GM17: with O-(N-acetylamino)galactosyl-L-serine
  GalNAc-MUC13: with O-(N-acetylamino)galactosyl-L-serine
  GalNAc-MUC15: with O-(N-acetylamino)galactosyl-L-serine
  GalNAc-MUC19(?-6254): with O-(N-acetylamino)galactosyl-L-serine
  GalNAc-MUC20 homologue A0A8I6AAU0: with O-(N-acetylamino)galactosyl-L-serine
  GalNAc-MUC4(29-4687): with O-(N-acetylamino)galactosyl-L-serine
  GalNAc-MUC5AC homologue A0A0G2K8X5: with O-(N-acetylamino)galactosyl-L-serine
  GalNAc-MUC5B(26-5703): with O-(N-acetylamino)galactosyl-L-serine
  GalNAc-MUC6(23-2439): with O-(N-acetylamino)galactosyl-L-serine
  Sialyl Tn antigens = any of Sialyl Tn antigen (MUC1) homologue A0A8I6GM17, Sialyl Tn antigen (MUC13), Sialyl Tn antigen (MUC15), Sialyl Tn antigen (MUC19), Sialyl Tn antigen (MUC20) homologue A0A8I6AAU0, Sialyl Tn antigen (MUC4), Sialyl Tn antigen (MUC5AC) homologue A0A0G2K8X5, Sialyl Tn antigen (MUC5B), Sialyl Tn antigen (MUC6)
  Sialyl Tn antigen (MUC1) homologue A0A8I6GM17: with O-(N-acetylamino)galactosyl-L-serine
  Sialyl Tn antigen (MUC13): with O-(N-acetylamino)galactosyl-L-serine
  Sialyl Tn antigen (MUC15): with O-(N-acetylamino)galactosyl-L-serine
  Sialyl Tn antigen (MUC19): with O-(N-acetylamino)galactosyl-L-serine
  Sialyl Tn antigen (MUC20) homologue A0A8I6AAU0: with O-(N-acetylamino)galactosyl-L-serine
  Sialyl Tn antigen (MUC4): with O-(N-acetylamino)galactosyl-L-serine
  Sialyl Tn antigen (MUC5AC) homologue A0A0G2K8X5: with O-(N-acetylamino)galactosyl-L-serine
  Sialyl Tn antigen (MUC5B): with O-(N-acetylamino)galactosyl-L-serine
  Sialyl Tn antigen (MUC6): with O-(N-acetylamino)galactosyl-L-serine
Evidence (PubMed): 2373995, 33792183, 16319059, 15466199
Follows, from another pathway: Addition of GalNAc to mucins to form the Tn antigen

Participating genes (17): A0A0G2K8X5, A0A8I6AAU0, A0A8I6AHG2, A0A8I6GM17, Muc13, Muc15, Muc19, Muc4, Muc5b, Muc6, St3gal1, St3gal2, St3gal3, St3gal4, St6gal1, St6galnac2, St6galnac3

These steps make up the pathway: Termination of O-glycan biosynthesis
Reactome R-RNO-977068; GO: protein O-linked glycosylation via N-acetylgalactosamine (GO:0016266)

Parent pathway: O-linked glycosylation of mucins

Evidence (PubMed): 20301246